Organism: Paraburkholderia piptadeniae. Proteins placed by automatic annotation (unreviewed entries).

Sub-pathway: L-homocysteine from S-adenosyl-L-homocysteine
Step 1 of 1: adenosylhomocysteinase (EC 3.13.2.1). Genes: ahcY (BN2476_420064, A0A1N7SAY1)
  S-adenosyl-L-homocysteine + H2O = L-homocysteine + adenosine [RHEA:21708]

Pathway: L-homocysteine biosynthesis (amino-acid biosynthesis) in Paraburkholderia piptadeniae.
